MapMan bin: Amino acid metabolism > amino acid racemization > PLP-dependent serine racemase
Species: Cucumis sativus L.
Database: MapMan bin assignment (PLAZA 5.0)
Identifier: 4.3.1
Parent bin: Amino acid metabolism > amino acid racemization

Genes assigned to this bin (1):
- CsaV3_5G002940
